Lysine biosynthesis - Kordiimonas sp. SCSIO 12610
KEGG pathway koz00300
Organism: Kordiimonas sp. SCSIO 12610 (Prokaryotes > Bacteria > Alphaproteobacteria > Kordiimonas)
Genes are placed on KEGG's reference pathway by orthology. The organism may not use every step.
Only part of this genome's gene assignments is listed here.
Class: Metabolism > Amino acid metabolism

## Reactions
2,3,4,5-Tetrahydrodipicolinate => N-Succinyl-2-L-amino-6-oxoheptanedioate. Succinyl-CoA + 2,3,4,5-Tetrahydrodipicolinate + H2O <=> CoA + N-Succinyl-2-L-amino-6-oxoheptanedioate (R04365, EC 2.3.1.117). Catalysed by 2,3,4,5-tetrahydropyridine-2,6-dicarboxylate N-succinyltransferase: dapD (KFF44_15450).
N-Succinyl-2-L-amino-6-oxoheptanedioate <=> N-Succinyl-LL-2,6-diaminoheptanedioate. N-Succinyl-LL-2,6-diaminoheptanedioate + 2-Oxoglutarate <=> N-Succinyl-2-L-amino-6-oxoheptanedioate + L-Glutamate (R04475, EC 2.6.1.17). Catalysed by acetylornithine/N-succinyldiaminopimelate aminotransferase: KFF44_00040.
N-Succinyl-LL-2,6-diaminoheptanedioate => LL-2,6-Diaminoheptanedioate. N-Succinyl-LL-2,6-diaminoheptanedioate + H2O <=> Succinate + LL-2,6-Diaminoheptanedioate (R02734, EC 3.5.1.18). Catalysed by succinyl-diaminopimelate desuccinylase: dapE (KFF44_15455).

## Modules complete in this genome
Lysine biosynthesis, succinyl-DAP pathway, aspartate => lysine (M00016)
